Organism: Segnochrobactrum spirostomi. Proteins placed by automatic annotation (unreviewed entries).

Sub-pathway: sulfite from sulfate
Step 1 of 3: sulfate adenylyltransferase (EC 2.7.7.4). Genes: cysD (F0357_02375, A0A6A7XZ06)
  sulfate + ATP + H(+) = adenosine 5'-phosphosulfate + diphosphate [RHEA:18133]
Step 1 of 3: sulfate adenylyltransferase (EC 2.7.7.4); adenylyl-sulfate kinase (EC 2.7.1.25). Genes: cysN (F0357_02370, A0A6A7XZI9)
  sulfate + ATP + H(+) = adenosine 5'-phosphosulfate + diphosphate [RHEA:18133]
  adenosine 5'-phosphosulfate + ATP = 3'-phosphoadenylyl sulfate + ADP + H(+) [RHEA:24152]

Pathway: hydrogen sulfide biosynthesis (sulfur metabolism) in Segnochrobactrum spirostomi.
